L-proline biosynthesis in Paraburkholderia piptadeniae

Class: Amino-acid biosynthesis. Proteins placed by automatic annotation (unreviewed entries).

Sub-pathway: L-glutamate 5-semialdehyde from L-glutamate
Step 1 of 2: glutamate 5-kinase (EC 2.7.2.11). Genes: proB (BN2476_310071, A0A1N7S440)
  L-glutamate + ATP = L-glutamyl 5-phosphate + ADP [RHEA:14877]
Step 2 of 2: glutamate-5-semialdehyde dehydrogenase (EC 1.2.1.41). Genes: proA (BN2476_310005, A0A1N7S3V4)
  L-glutamate 5-semialdehyde + phosphate + NADP(+) = L-glutamyl 5-phosphate + NADPH + H(+) [RHEA:19541]

Sub-pathway: L-proline from L-glutamate 5-semialdehyde
Step 1 of 1: pyrroline-5-carboxylate reductase (EC 1.5.1.2). Genes: proC (BN2476_80027, A0A1N7RLN4)
  L-proline + NAD(+) = (S)-1-pyrroline-5-carboxylate + NADH + 2 H(+) [RHEA:14105]
  L-proline + NADP(+) = (S)-1-pyrroline-5-carboxylate + NADPH + 2 H(+) [RHEA:14109]
Step 1 of 1: pyrroline-5-carboxylate reductase (EC 1.5.1.2). Genes: proC (BN2476_960026, A0A1N7STZ8)
  L-proline + NADP(+) = (S)-1-pyrroline-5-carboxylate + NADPH + 2 H(+) [RHEA:14109]
  L-proline + NAD(+) = (S)-1-pyrroline-5-carboxylate + NADH + 2 H(+) [RHEA:14105]
